Organism: Loigolactobacillus bifermentans DSM 20003. Proteins placed by automatic annotation (unreviewed entries).

Sub-pathway: UDP-N-acetyl-alpha-D-glucosamine from N-acetyl-alpha-D-glucosamine 1-phosphate
Step 1 of 1: UDP-N-acetylglucosamine diphosphorylase (EC 2.7.7.23); glucosamine-1-phosphate N-acetyltransferase (EC 2.3.1.157). Genes: glmU (FC07_GL001208, A0A0R1GRC2)
  N-acetyl-alpha-D-glucosamine 1-phosphate + UTP + H(+) = UDP-N-acetyl-alpha-D-glucosamine + diphosphate [RHEA:13509]
  alpha-D-glucosamine 1-phosphate + acetyl-CoA = N-acetyl-alpha-D-glucosamine 1-phosphate + CoA + H(+) [RHEA:13725]

Pathway: UDP-N-acetyl-alpha-D-glucosamine biosynthesis (nucleotide-sugar biosynthesis) in Loigolactobacillus bifermentans DSM 20003.
